One subsystem of EMBL GEMs Lentzea albidocapillata NRRL B 24057, a genome-scale metabolic model of Lentzea albidocapillata NRRL B 24057: 4 reactions and 5 genes.
The model file names no subsystems; reactions are grouped by the subsystem or pathway that their identifiers have in BiGG, VMH, KEGG or MetaCyc, so a group may be only a fragment of its pathway.

- 2 Glyoxylate + H+ -> 2-Hydroxy-3-oxopropanoate + CO2 in the cytosol. Glyoxalate carboligase (EC 4.1.1.47), encoded by WP_084401374.1.
- ATP + (R)-Glycerate -> 3-Phospho-D-glycerate + ADP + H+ in the cytosol. Glycerate kinase (EC 2.7.1.31), encoded by WP_030474605.1 or WP_030477208.1 or WP_051769158.1.
- Glyoxylate + H+ + NADH -> Glycolate + NAD+ in the cytosol. Glycolate dehydrogenase (NAD) (EC 1.1.1.79), encoded by WP_036015363.1.
- ATP + CoA + Oxalate -> AMP + Oxalyl-CoA + Diphosphate in the cytosol. OXACOAL (EC 6.2.1.8), no gene assigned.

Subsystem: Glyoxylate Metabolism